Flp/Tad pili in Desulfobulbus oralis HOT041ORNL

Genome GCF_002952055.1 (Thermodesulfobacteriota); 2 of 12 orthologous groups present.

- CpaF, Flp/Tad pilus assembly ATPase CpaF/TadA (COG4962): CAY53_RS02210 (WP_219842708.1, 325 aa)
- TadD, Flp/Tad pilus assembly pilotin TadD, contains TPR repeats (COG5010): CAY53_RS08355 (WP_104936723.1, 717 aa)
Not found in this genome: CpaA (COG4960), CpaB (COG3745), CpaC (COG4964), CpaE (COG4963), Flp (COG3847), RcpB (COG6008), TadB (COG4965), TadC (COG2064), TadE (COG4961), TadF (COG6007)
